Regulon: Zpz_sc01382.1.g00120.1.sm.mk targets
Species: Zoysia pacifica
Database: PlantRegMap
Method: promoter motif matches that lie in conserved elements or pass the FunTFBS conservation filter

Targets with a functional binding site (FunTFBS) (11):
Zpz_sc00001.1.g02480.1.am.mk, Zpz_sc00258.1.g00450.1.sm.mkhc, Zpz_sc00582.1.g00070.1.sm.mk, Zpz_sc00653.1.g00220.1.sm.mkhc, Zpz_sc00719.1.g00040.1.sm.mk, Zpz_sc00759.1.g00030.1.sm.mk, Zpz_sc00837.1.g00050.1.sm.mk, Zpz_sc01139.1.g00020.1.am.mk, Zpz_sc01139.1.g00030.1.am.mk, Zpz_sc01222.1.g00010.1.sm.mkhc, Zpz_sc05048.1.g00020.1.am.mk

Targets with a motif in a conserved element (164):
Zpz_sc01350.1.g00170.1.sm.mk, Zpz_sc03639.1.g00010.1.sm.mk, Zpz_sc00155.1.g00580.1.am.mkhc, Zpz_sc00121.1.g00200.1.am.mk, Zpz_sc00221.1.g00230.1.am.mk, Zpz_sc00187.1.g00250.1.am.mk, Zpz_sc02873.1.g00030.1.am.mk, Zpz_sc00027.1.g00600.1.am.mkhc, Zpz_sc00178.1.g00010.1.am.mk, Zpz_sc00004.1.g00650.1.am.mk, Zpz_sc00046.1.g00480.1.am.mk, Zpz_sc01966.1.g00030.1.sm.mk, Zpz_sc02671.1.g00030.1.am.mk, Zpz_sc01694.1.g00150.1.sm.mkhc, Zpz_sc02945.1.g00010.1.am.mk, Zpz_sc00281.1.g00340.1.sm.mk, Zpz_sc01458.1.g00050.1.am.mk, Zpz_sc00987.1.g00100.1.sm.mk, Zpz_sc00627.1.g00110.1.sm.mkhc, Zpz_sc02693.1.g00060.1.sm.mk, Zpz_sc00329.1.g00200.1.am.mk, Zpz_sc00004.1.g01310.1.am.mk, Zpz_sc00130.1.g00150.1.am.mk, Zpz_sc01132.1.g00200.1.sm.mkhc, Zpz_sc00007.1.g01250.1.am.mk,
Zpz_sc00200.1.g00240.1.am.mkhc, Zpz_sc00361.1.g00370.1.sm.mkhc, Zpz_sc03593.1.g00030.1.sm.mkhc, Zpz_sc01560.1.g00050.1.am.mk, Zpz_sc00627.1.g00120.1.sm.mk, Zpz_sc02317.1.g00010.1.sm.mkhc, Zpz_sc01796.1.g00030.1.am.mk, Zpz_sc00702.1.g00120.1.sm.mkhc, Zpz_sc00990.1.g00060.1.am.mk, Zpz_sc04664.1.g00010.1.sm.mk, Zpz_sc00217.1.g00040.1.sm.mkhc, Zpz_sc01671.1.g00150.1.sm.mk, Zpz_sc01559.1.g00240.1.am.mk, Zpz_sc01329.1.g00150.1.sm.mk, Zpz_sc03593.1.g00040.1.am.mk, Zpz_sc00267.1.g00310.1.am.mk, Zpz_sc00227.1.g00520.1.sm.mkhc, Zpz_sc01528.1.g00040.1.sm.mkhc, Zpz_sc02633.1.g00020.1.am.mk, Zpz_sc01149.1.g00140.1.sm.mkhc, Zpz_sc01056.1.g00010.1.am.mk, Zpz_sc00095.1.g00290.1.sm.mk, Zpz_sc02712.1.g00020.1.sm.mkhc, Zpz_sc00095.1.g00300.1.am.mk, Zpz_sc02633.1.g00030.1.am.mk,
Zpz_sc00868.1.g00100.1.es.mkhc, Zpz_sc00365.1.g00240.1.sm.mk, Zpz_sc01948.1.g00090.1.am.mk, Zpz_sc04664.1.g00020.1.sm.mk, Zpz_sc00539.1.g00070.1.sm.mkhc, Zpz_sc00310.1.g00240.1.am.mk, Zpz_sc00472.1.g00100.1.sm.mkhc, Zpz_sc01679.1.g00060.1.am.mk, Zpz_sc01900.1.g00200.1.sm.mk, Zpz_sc00146.1.g00550.1.sm.mkhc, Zpz_sc00031.1.g00250.1.sm.mk, Zpz_sc00838.1.g00110.1.am.mk, Zpz_sc00316.1.g00350.1.am.mk, Zpz_sc01287.1.g00070.1.sm.mk, Zpz_sc00482.1.g00160.1.sm.mkhc, Zpz_sc00389.1.g00240.1.am.mk, Zpz_sc00954.1.g00070.1.sm.mkhc, Zpz_sc00939.1.g00040.1.am.mk, Zpz_sc00113.1.g00390.1.am.mk, Zpz_sc00370.1.g00260.1.am.mk, Zpz_sc00146.1.g00360.1.sm.mk, Zpz_sc00004.1.g00670.1.am.mk, Zpz_sc01598.1.g00140.1.am.mkhc, Zpz_sc01437.1.g00030.1.am.mk, Zpz_sc01677.1.g00020.1.am.mk,
Zpz_sc02016.1.g00060.1.am.mk, Zpz_sc01762.1.g00140.1.am.mkhc, Zpz_sc00372.1.g00370.1.sm.mkhc, Zpz_sc01221.1.g00040.1.sm.mkhc, Zpz_sc00016.1.g00630.1.am.mkhc, Zpz_sc00276.1.g00030.1.am.mk, Zpz_sc00109.1.g00700.1.am.mk, Zpz_sc01966.1.g00040.1.am.mk, Zpz_sc00361.1.g00360.1.sm.mk, Zpz_sc00228.1.g00220.1.sm.mkhc, Zpz_sc01013.1.g00120.1.sm.mkhc, Zpz_sc00637.1.g00110.1.sm.mk, Zpz_sc00545.1.g00130.1.sm.mk, Zpz_sc00017.1.g00600.1.sm.mk, Zpz_sc01056.1.g00020.1.sm.mk, Zpz_sc00316.1.g00360.1.am.mkhc, Zpz_sc00016.1.g00980.1.am.mkhc, Zpz_sc00227.1.g00530.1.sm.mk, Zpz_sc02339.1.g00070.1.sm.mkhc, Zpz_sc01932.1.g00160.1.sm.mk, Zpz_sc00183.1.g00280.1.am.mk, Zpz_sc00294.1.g00010.1.sm.mkhc, Zpz_sc00353.1.g00090.1.am.mk, Zpz_sc02677.1.g00070.1.sm.mkhc, Zpz_sc02997.1.g00080.1.sm.mk,
Zpz_sc00200.1.g00180.1.sm.mk, Zpz_sc00281.1.g00480.1.sm.mkhc, Zpz_sc00007.1.g01640.1.sm.mkhc, Zpz_sc00068.1.g00370.1.am.mkhc, Zpz_sc02562.1.g00050.1.am.mk, Zpz_sc00060.1.g00740.1.es.mkhc, Zpz_sc01760.1.g00170.1.am.mk, Zpz_sc00161.1.g00640.1.sm.mk, Zpz_sc00077.1.g00410.1.sm.mkhc, Zpz_sc04020.1.g00030.1.sm.mk, Zpz_sc00410.1.g00290.1.am.mk, Zpz_sc00001.1.g02890.1.sm.mk, Zpz_sc00865.1.g00050.1.am.mk, Zpz_sc01966.1.g00050.1.am.mk, Zpz_sc00234.1.g00310.1.sm.mk, Zpz_sc03897.1.g00020.1.am.mk, Zpz_sc00889.1.g00110.1.sm.mk, Zpz_sc00043.1.g00160.1.am.mkhc, Zpz_sc00043.1.g00150.1.sm.mk, Zpz_sc01494.1.g00160.1.am.mk, Zpz_sc01084.1.g00140.1.am.mk, Zpz_sc00360.1.g00270.1.sm.mk, Zpz_sc01868.1.g00100.1.sm.mk, Zpz_sc00104.1.g00630.1.am.mk, Zpz_sc00773.1.g00150.1.sm.mkhc,
Zpz_sc00869.1.g00030.1.sm.mk, Zpz_sc01086.1.g00040.1.sm.mkhc, Zpz_sc00298.1.g00120.1.am.mkhc, Zpz_sc01682.1.g00120.1.am.mk, Zpz_sc00145.1.g00120.1.am.mk, Zpz_sc00350.1.g00370.1.sm.mkhc, Zpz_sc01560.1.g00040.1.am.mk, Zpz_sc01955.1.g00050.1.sm.mk, Zpz_sc01994.1.g00090.1.am.mkhc, Zpz_sc00976.1.g00040.1.sm.mkhc, Zpz_sc00522.1.g00370.1.am.mkhc, Zpz_sc02481.1.g00080.1.sm.mk, Zpz_sc00686.1.g00040.1.sm.mkhc, Zpz_sc00880.1.g00140.1.am.mk, Zpz_sc00435.1.g00010.1.am.mk, Zpz_sc00804.1.g00280.1.am.mk, Zpz_sc00835.1.g00270.1.am.mk, Zpz_sc00149.1.g00550.1.am.mk, Zpz_sc00398.1.g00370.1.am.mkhc, Zpz_sc00281.1.g00470.1.am.mk, Zpz_sc00149.1.g00540.1.sm.mk, Zpz_sc00125.1.g00220.1.es.mkhc, Zpz_sc00976.1.g00030.1.am.mk, Zpz_sc01167.1.g00070.1.am.mk, Zpz_sc01019.1.g00220.1.sm.mkhc,
Zpz_sc00043.1.g00410.1.am.mk, Zpz_sc03897.1.g00030.1.sm.mk, Zpz_sc01559.1.g00230.1.am.mk, Zpz_sc00027.1.g00700.1.sm.mk, Zpz_sc00281.1.g00350.1.sm.mkhc, Zpz_sc00027.1.g00390.1.am.mk, Zpz_sc00702.1.g00110.1.sm.mkhc, Zpz_sc00719.1.g00090.1.am.mkhc, Zpz_sc00397.1.g00180.1.sm.mk, Zpz_sc00878.1.g00180.1.am.mk, Zpz_sc02688.1.g00110.1.am.mk, Zpz_sc00055.1.g00570.1.sm.mkhc, Zpz_sc02547.1.g00030.1.sm.mkhc, Zpz_sc00058.1.g00110.1.sm.mkhc
